Pathway: Chloroalkane and chloroalkene degradation - Thiopseudomonas alkaliphila
KEGG pathway pbb00625
Organism: Thiopseudomonas alkaliphila (Prokaryotes > Bacteria > other Gammaproteobacteria > Thiopseudomonas)
Projected from a reference pathway through KEGG orthologs, so not all of it need apply to this organism.
Class: Metabolism > Xenobiotics biodegradation and metabolism

Reactions:
  2-Chloroethanol => Chloroacetaldehyde. 2-Chloroethanol + 2 Ferricytochrome c <=> Chloroacetaldehyde + 2 Ferrocytochrome c + 2 H+ (R05285, EC 1.1.2.8). Catalysed by alcohol dehydrogenase (cytochrome c): AKN87_02765.
  trans-3-Chloro-2-propene-1-ol => trans-3-Chloroallyl aldehyde. trans-3-Chloro-2-propene-1-ol + NAD+ <=> trans-3-Chloroallyl aldehyde + NADH + H+ (R05233, EC 1.1.1.1). Catalysed by S-(hydroxymethyl)glutathione dehydrogenase / alcohol dehydrogenase: AKN87_02130; alcohol dehydrogenase: AKN87_00850.
  cis-3-Chloro-2-propene-1-ol => cis-3-Chloroallyl aldehyde. cis-3-Chloro-2-propene-1-ol + NAD+ <=> cis-3-Chloroallyl aldehyde + NADH + H+ (R05234, EC 1.1.1.1). Catalysed by S-(hydroxymethyl)glutathione dehydrogenase / alcohol dehydrogenase: AKN87_02130; alcohol dehydrogenase: AKN87_00850.
